Gut microbiome atlas model msp_0979: Pantothenate and CoA biosynthesis
Organism: unclassified Christensenellaceae-Catabacteriaceae (metagenomic species pangenome msp_0979)
10 reactions.
The model file names no subsystems; reactions are grouped by the subsystem or pathway that their identifiers have in BiGG, VMH, KEGG or MetaCyc, so a group may be only a fragment of its pathway.

1. 2-Acetolactate pyruvate-lyase (carboxylating) (rxn00003), EC 2.2.1.6, 4.1.3.18
   2 Pyruvate + H+ => CO2 + ALCTT  (cytosol)

2. 2,3-Dihydroxy-3-methylbutanoate:NADP+ oxidoreductase (isomerizing) (rxn02186), EC 1.1.1.86
   NADPH + H+ + ALCTT => NADP + 2,3-Dihydroxy-isovalerate  (cytosol)

3. 2,3-Dihydroxy-3-methylbutanoate hydro-lyase (rxn00898), EC 4.2.1.9
   2,3-Dihydroxy-isovalerate => H2O + 3-Methyl-2-oxobutanoate  (cytosol)

4. (R)-Pantoate:NADP+ 2-oxidoreductase (rxn01790), EC 1.1.1.169
   NADPH + H+ + 2-Dehydropantoate => NADP + Pantoate  (cytosol)

5. ATP:pantothenate 4'-phosphotransferase (rxn12510), EC 2.7.1.33
   ATP + PAN => ADP + 4-phosphopantothenate  (cytosol)

6. phosphopantothenate-cysteine ligase (rxn09177), EC 6.3.2.5
   CTP + L-Cysteine + 4-phosphopantothenate => PPi + CMP + (R)-4'-Phosphopantothenoyl-L-cysteine  (cytosol)

7. N-[(R)-4'-Phosphopantothenoyl]-L-cysteine carboxy-lyase (rxn02341), EC 4.1.1.36
   H+ + (R)-4'-Phosphopantothenoyl-L-cysteine => CO2 + Phosphopantetheine  (cytosol)

8. ATP:pantetheine-4'-phosphate adenylyltransferase (rxn02175), EC 2.7.7.3
   ATP + Phosphopantetheine <=> PPi + Dephospho-CoA  (cytosol)

9. ATP:dephospho-CoA 3'-phosphotransferase (rxn00100), EC 2.7.1.24
   ATP + Dephospho-CoA => ADP + CoA  (cytosol)

10. Dephospho-CoA nucleotidohydrolase (rxn02176), EC 3.6.1.9
   H2O + Dephospho-CoA => AMP + Phosphopantetheine  (cytosol)